L-methionine biosynthesis via salvage pathway in Mycolicibacterium madagascariense

Class: Amino-acid biosynthesis. Proteins placed by automatic annotation (unreviewed entries).

Sub-pathway: S-methyl-5-thio-alpha-D-ribose 1-phosphate from S-methyl-5'-thioadenosine (phosphorylase route)
Step 1 of 1: S-methyl-5'-thioadenosine phosphorylase (EC 2.4.2.28). Genes: mtnP (MMAD_08950, A0A7I7XB95)
  S-methyl-5'-thioadenosine + phosphate = 5-(methylsulfanyl)-alpha-D-ribose 1-phosphate + adenine [RHEA:11852]

Not placed at a step:
Other members. Genes: mtnN (MMAD_12240, A0A7I7XAY0)
